Flagellar assembly - Bartonella harrusi
KEGG pathway bhar02040
Organism: Bartonella harrusi (Prokaryotes > Bacteria > Alphaproteobacteria > Bartonella)
Derived from the reference map by orthology, which does not show that the pathway is active here.
Only part of this genome's gene assignments is listed here.
Class: Cellular Processes > Cell motility

[Genes]
  rpoD (NMK50_06750): RNA polymerase primary sigma factor [K03086]
